Organism: Corynebacterium spheniscorum. Proteins placed by automatic annotation (unreviewed entries).

Sub-pathway: menaquinol from 1,4-dihydroxy-2-naphthoate
Step 1 of 2: 1,4-dihydroxy-2-naphthoate polyprenyltransferase (EC 2.5.1.74). Genes: menA (SAMN05660282_00027, A0A1I2PFM6)
  an all-trans-polyprenyl diphosphate + 1,4-dihydroxy-2-naphthoate + H(+) = a 2-demethylmenaquinol + CO2 + diphosphate [RHEA:26478]
Step 2 of 2: demethylmenaquinone methyltransferase (EC 2.1.1.163). Genes: menG (SAMN05660282_00038, A0A1I2PHZ9)
  a 2-demethylmenaquinol + S-adenosyl-L-methionine = a menaquinol + S-adenosyl-L-homocysteine + H(+) [RHEA:42640]

Not placed at a step:
Member: o-succinylbenzoate synthase (EC 4.2.1.113). Genes: menC (SAMN05660282_00033, A0A1I2PFV5)
  (1R,6R)-6-hydroxy-2-succinyl-cyclohexa-2,4-diene-1-carboxylate = 2-succinylbenzoate + H2O [RHEA:10196]
Member: 2-succinyl-5-enolpyruvyl-6-hydroxy-3-cyclohexene-1-carboxylic-acid synthase (EC 2.2.1.9). Genes: menD (SAMN05660282_00035, A0A1I2PM75)
  isochorismate + 2-oxoglutarate + H(+) = 5-enolpyruvoyl-6-hydroxy-2-succinyl-cyclohex-3-ene-1-carboxylate + CO2 [RHEA:25593]
Member: 1,4-dihydroxy-2-naphthoyl-CoA synthase (EC 4.1.3.36). Genes: menB (SAMN05660282_00032, A0A1I2PHI9)
  2-succinylbenzoyl-CoA + H(+) = 1,4-dihydroxy-2-naphthoyl-CoA + H2O [RHEA:26562]

Pathway: menaquinone biosynthesis (quinol/quinone metabolism) in Corynebacterium spheniscorum.
